Trehalose biosynthesis in Gemmatirosa kalamazoonensis

Class: Glycan biosynthesis. Proteins placed by automatic annotation (unreviewed entries).

Member: trehalose-phosphatase (EC 3.1.3.12). Genes: J421_2377 (W0RFN5)
  alpha,alpha-trehalose 6-phosphate + H2O = alpha,alpha-trehalose + phosphate [RHEA:23420]
Other members. Genes: J421_1950 (W0RGC4), J421_3806 (W0RPD7)
